Virion - Hepatitis viruses - Liolophura japonica (common chiton)
KEGG pathway ljp03272
Organism: Liolophura japonica (common chiton) (Eukaryotes > Animals > other Protostomes > Mollusks)
The steps and any description are KEGG's general ones. This genome's genes are matched to them by orthology.
Only part of this genome's gene assignments is listed here.
Class: Genetic Information Processing > Information processing in viruses

Genes
- 135464528: dipeptidyl peptidase 4-like [K01278; EC 3.4.14.5]
- 135464437: LOW QUALITY PROTEIN: epidermal growth factor receptor-like [K04361; EC 2.7.10.1]
- 135463543: uncharacterized protein LOC135463543 [K06087]
- 135466790: CD9 antigen-like [K06460]
- 135464196: tetraspanin-18-like [K06497]
- 135464351: CD63 antigen-like [K06497]
- 135470001: uncharacterized protein LOC135470001 [K06497]
- 135467836: CD151 antigen-like [K06508]
- 135479161: lysosome-associated membrane glycoprotein 1-like [K06528]
- 135479582: lysosome-associated membrane glycoprotein 1-like [K06528]
- 135468469: tumor susceptibility gene 101 protein-like [K12183]
- 135474953: charged multivesicular body protein 4b-like [K12194]
- 135465615: charged multivesicular body protein 1a-like isoform X1 [K12197]
- 135468349: charged multivesicular body protein 1b-like [K12197]
- 135461506: programmed cell death 6-interacting protein-like isoform X1 [K12200]
- 135467852: charged multivesicular body protein 7-like [K15053]
- 135476605: vacuolar protein sorting-associated protein IST1 [K19476]
